# Biosynthesis of various plant secondary metabolites - Glutamicibacter mysorens
KEGG pathway gmy00999
Organism: Glutamicibacter mysorens (Prokaryotes > Bacteria > Actinomycetota > Glutamicibacter)
Derived from the reference map by orthology, which does not show that the pathway is active here.
Class: Metabolism > Biosynthesis of other secondary metabolites

Reactions:
  L-Methionine => S-Adenosyl-L-methionine. Orthophosphate + Diphosphate + S-Adenosyl-L-methionine <=> ATP + L-Methionine + H2O (R00177, EC 2.5.1.6). Catalysed by S-adenosylmethionine synthetase: metK (XH9_00110).
  cis-beta-D-Glucosyl-2-hydroxycinnamate => cis-2-Hydroxycinnamate. cis-beta-D-Glucosyl-2-hydroxycinnamate + H2O <=> cis-2-Hydroxycinnamate + D-Glucose (R04998, EC 3.2.1.21). Catalysed by beta-glucosidase: XH9_06340.
  3-Dehydroshikimate => 3,5-Dehydroshikimate. 3-Dehydroshikimate + NADP+ <=> 3,5-Dehydroshikimate + NADPH + H+ (R12885, EC 1.1.1.25). Catalysed by shikimate dehydrogenase: XH9_12670.
